DTTP biosynthesis in Methylobacterium terrae

Class: Pyrimidine metabolism. Proteins placed by automatic annotation (unreviewed entries).

Member: thymidylate synthase (EC 2.1.1.45). Genes: thyA (DK419_04610, A0A2U8WKH2)
  dUMP + (6R)-5,10-methylene-5,6,7,8-tetrahydrofolate = 7,8-dihydrofolate + dTMP [RHEA:12104]
Member: thymidylate synthase (FAD) (EC 2.1.1.148). Genes: thyX (DK419_25830, A0A2U8WSR7)
  dUMP + (6R)-5,10-methylene-5,6,7,8-tetrahydrofolate + NADPH + H(+) = dTMP + (6S)-5,6,7,8-tetrahydrofolate + NADP(+) [RHEA:29043]
